One subsystem of 10090 (GEMsforTrophicLevels), a genome-scale metabolic model of Mus musculus: 76 reactions and 30 genes.

1. HMR_0709, EC 3.1.2.2, 3.1.2.22
   H2O + palmitoyl-CoA -> CoA + H+ + palmitate  (peroxisome)
   Genes: Egfl8 or Ppt2 or Acot2 or Acot3 or Ppt1 or Acot7 or Baat or Acot5 or Acot6 or Acot4 or Acot1 or ENSMUSG00000113475
   Evidence: PMID 10092594, 6151837

2. HMR_2172, EC 3.1.2.14, 3.1.2.21
   dodecanoyl-[ACP] + H2O -> [ACP] + H+ + lauric acid  (cytosol)
   Genes: Fasn or Olah

3. HMR_2150, EC 2.3.1.85
   [ACP] + acetyl-CoA -> acetyl-[ACP] + CoA  (cytosol)
   Genes: Fasn
   Evidence: PMID 11750882, 4452359, 6137188, 7567999, 7834997, 8962082

4. HMR_2151, EC 2.3.1.85, 2.3.1.39
   [ACP] + malonyl-CoA -> CoA + malonyl-[ACP]  (cytosol)
   Genes: Fasn or Mcat
   Evidence: PMID 11750882, 12882974, 4452359, 6137188, 7567999, 7834997, 8962082

5. 3-Oxoacyl-Acp Synthase, Mitochondrial Polyunsaturated Fatty Acid Biosynthesis, EC 2.3.1.85
   H+ + hexadecanoyl-[ACP] + malonyl-[ACP] -> [ACP] + CO2 + 3-Oxostearoyl-ACP  (cytosol)
   Genes: Oxsm
   Evidence: PMID 11750882, 4452359, 6137188, 7567999, 7834997, 8962082

6. Fatty Acid Synthase Polyunsaturated Fatty Acid Biosynthesis, EC 2.3.1.85
   H+ + NADPH + 3-Oxostearoyl-ACP -> NADP+ + 3-Hydroxystearoyl-ACP  (cytosol)
   Genes: Fasn
   Evidence: PMID 11750882, 4452359, 6137188, 7567999, 7834997, 8962082

7. Fatty Acid Synthase Polyunsaturated Fatty Acid Biosynthesis, EC 2.3.1.85
   3-Hydroxystearoyl-ACP -> H2O + (2E)-Octadecenoyl-ACP  (cytosol)
   Genes: Fasn
   Evidence: PMID 7567999

8. Fatty Acid Synthase Polyunsaturated Fatty Acid Biosynthesis, EC 2.3.1.85
   H+ + NADPH + (2E)-Octadecenoyl-ACP -> NADP+ + Stearoyl-ACP  (cytosol)
   Genes: Fasn
   Evidence: PMID 7567999

9. Oleoyl-Acp Hydrolase, EC 2.3.1.85
   H2O + Stearoyl-ACP -> [ACP] + H+ + stearate  (cytosol)
   Genes: Olah
   Evidence: PMID 7567999

10. HMR_2177, EC 3.1.2.14, 2.3.1.85
   H2O + tetradecanoyl-[ACP] -> [ACP] + H+ + myristic acid  (cytosol)
   Genes: Fasn or Olah

11. HMR_2182, EC 3.1.2.14, 2.3.1.85
   H2O + hexadecanoyl-[ACP] -> [ACP] + H+ + palmitate  (cytosol)
   Genes: Fasn or Olah
   Evidence: PMID 7567999

12. Fas180, EC 2.7.1.91
   3 H+ + malonyl-CoA + 2 NADPH + palmitate -> CO2 + CoA + H2O + 2 NADP+ + stearate  (cytosol)
   Evidence: PMID 22041191

13. HMR_2248, EC 3.1.2.14, 2.3.1.85
   H2O + tridecanoyl-[ACP] -> [ACP] + H+ + tridecylic acid  (cytosol)
   Genes: Fasn or Olah

14. HMR_2253, EC 3.1.2.14, 2.3.1.85
   H2O + pentadecanoyl-[ACP] -> [ACP] + H+ + pentadecylic acid  (cytosol)
   Genes: Fasn or Olah

15. HMR_2258, EC 3.1.2.14, 2.3.1.85
   H2O + heptadecanoyl-[ACP] -> [ACP] + H+ + margaric acid  (cytosol)
   Genes: Fasn or Olah

16. Fatty Acyl Coenzyme A Desaturase (N-C18:2CoA -> N-C18:3CoA), EC 1.14.19.1
   H+ + linolenoyl-CoA + NADH + O2 -> (6Z,9Z,12Z,15Z)-octadecatetraenoyl-CoA + 2 H2O + NAD+  (cytosol)
   Genes: Fads2

17. Fatty-Acyl Coenzyme A Elongation (N-C20:4CoA), EC 2.3.1.86
   (6Z,9Z,12Z,15Z)-octadecatetraenoyl-CoA + 5 H+ + malonyl-CoA + 4 NADPH + O2 -> (8Z,11Z,14Z,17Z)-eicosatetraenoyl-CoA + CO2 + CoA + 3 H2O + 4 NADP+  (cytosol)
   Genes: Elovl2 or Elovl4 or Elovl5 or Elovl6
   Evidence: PMID 11138005, 15189125

18. Fatty Acyl Coenzyme A Desaturase (N-C20:4CoA -> N-C20:5CoA), EC 1.14.19.1
   (8Z,11Z,14Z,17Z)-eicosatetraenoyl-CoA + H+ + NADH + O2 -> (5Z,8Z,11Z,14Z,17Z)-eicosapentaenoyl-CoA + 2 H2O + NAD+  (cytosol)
   Genes: Fads1

19. Fatty-Acyl Coenzyme A Elongation (N-C20:5CoA), EC 2.3.1.86
   (5Z,8Z,11Z,14Z,17Z)-eicosapentaenoyl-CoA + 5 H+ + malonyl-CoA + 4 NADPH + O2 -> (7Z,10Z,13Z,16Z,19Z)-docosapentaenoyl-CoA + CO2 + CoA + 3 H2O + 4 NADP+  (cytosol)
   Genes: Elovl2 or Elovl4 or Elovl5 or Elovl6
   Evidence: PMID 11138005, 15189125

20. Fatty Acyl Coenzyme A Desaturase (N-C18:2CoA -> N-C18:3CoA), EC 1.14.99.25
   H+ + linoleoyl-CoA + NADH + O2 -> gamma-linolenoyl-CoA + 2 H2O + NAD+  (cytosol)
   Genes: Fads1 or Fads2

21. Fatty-Acyl Coenzyme A Elongation (N-C18:3CoA), EC 2.3.1.86
   gamma-linolenoyl-CoA + 5 H+ + malonyl-CoA + 4 NADPH + O2 -> CO2 + CoA + dihomo-gamma-linolenoyl-CoA + 3 H2O + 4 NADP+  (cytosol)
   Genes: Elovl2 or Elovl4 or Elovl5 or Elovl6
   Evidence: PMID 11138005, 15189125

22. Fatty Acyl Coenzyme A Desaturase (N-C20:3CoA -> N-C20:4CoA), EC 1.14.19.1
   dihomo-gamma-linolenoyl-CoA + H+ + NADH + O2 -> arachidonyl-CoA + 2 H2O + NAD+  (cytosol)
   Genes: Fads1

23. Fatty-Acyl Coenzyme A Elongation (N-C20:4CoA), EC 2.3.1.86
   arachidonyl-CoA + 5 H+ + malonyl-CoA + 4 NADPH + O2 -> (7Z,10Z,13Z,16Z)-docosatetraenoyl-CoA + CO2 + CoA + 3 H2O + 4 NADP+  (cytosol)
   Genes: Elovl2 or Elovl4 or Elovl5 or Elovl6
   Evidence: PMID 11138005, 15189125

24. Fatty Acyl Coenzyme A Desaturase (N-C22:4CoA -> N-C22:5CoA), EC 1.14.19.1
   H+ + NADH + O2 + (7Z,10Z,13Z,16Z)-docosatetraenoyl-CoA -> (4Z,7Z,10Z,13Z,16Z)-docosapentaenoyl-CoA + 2 H2O + NAD+  (peroxisome)

25. Fatty Acyl Coenzyme A Desaturase (N-C22:5CoA -> N-C22:6CoA), EC 1.14.19.1
   H+ + NADH + O2 + (7Z,10Z,13Z,16Z,19Z)-docosapentaenoyl-CoA -> (4Z,7Z,10Z,13Z,16Z,19Z)-docosahexaenoyl-CoA + 2 H2O + NAD+  (peroxisome)

26. Fatty Acyl Coenzyme A Synthase (N-C8:0CoA), Lumped Reaction, EC 2.3.1.86
   acetyl-CoA + 9 H+ + 3 malonyl-CoA + 6 NADPH -> 3 CO2 + 3 CoA + 3 H2O + 6 NADP+ + octanoyl-CoA  (cytosol)
   Genes: Fasn
   Evidence: PMID 11756679, 15507492, 2669958

27. Fatty Acyl Coenzyme A Synthase (N-C10:0CoA), EC 2.3.1.86
   3 H+ + malonyl-CoA + 2 NADPH + octanoyl-CoA -> CO2 + CoA + decanoyl-CoA + H2O + 2 NADP+  (cytosol)
   Evidence: PMID 11756679, 15507492, 2669958

28. Fatty-Acyl Coenzyme A Synthase (N-C12:0CoA), EC 2.3.1.86
   decanoyl-CoA + 3 H+ + malonyl-CoA + 2 NADPH -> CO2 + CoA + H2O + lauroyl-CoA + 2 NADP+  (cytosol)
   Evidence: PMID 11756679, 15507492

29. Fatty-Acyl Coenzyme A Synthase (N-C14:0CoA), EC 2.3.1.86
   3 H+ + lauroyl-CoA + malonyl-CoA + 2 NADPH -> CO2 + CoA + H2O + myristoyl-CoA + 2 NADP+  (cytosol)
   Evidence: PMID 11756679, 15507492, 2669958

30. Fatty-Acyl Coenzyme A Synthase (N-C16:0CoA), EC 2.3.1.86
   3 H+ + malonyl-CoA + myristoyl-CoA + 2 NADPH -> CO2 + CoA + H2O + 2 NADP+ + palmitoyl-CoA  (cytosol)
   Evidence: PMID 11756679, 15507492, 2669958

31. Palmitoyl Coenzyme A Desaturase (N-C16:0CoA -> N-C16:1CoA), EC 1.14.19.1
   H+ + NADH + O2 + palmitoyl-CoA -> 2 H2O + NAD+ + palmitoleoyl-CoA  (cytosol)
   Genes: Scd2 or Scd4
   Evidence: PMID 14967823

32. RE3241, EC 2.3.1.16
   H+ + malonyl-CoA + palmitoleoyl-CoA -> CO2 + CoA + 3-Oxo-Cis-9-Octadecenoyl Coenzyme A  (cytosol)
   Genes: Elovl2 or Elovl4 or Elovl5 or Elovl6
   Evidence: PMID 10970790

33. RE3242, EC 2.3.1.16
   H+ + NADPH + 3-Oxo-Cis-9-Octadecenoyl Coenzyme A <-> NADP+ + 3(S)-Hydroxy-Cis-9-Octadecenoyl Coenzyme A  (cytosol)
   Evidence: PMID 10970790

34. RE3243, EC 4.2.1.17
   3(S)-Hydroxy-Cis-9-Octadecenoyl Coenzyme A <-> H2O + Trans,Cis-2,9-Octadecadienoyl Coenzyme A  (cytosol)
   Evidence: PMID 10970790, 11567032, 2114179

35. RE3244, EC 5.1.99.4
   H+ + NADPH + Trans,Cis-2,9-Octadecadienoyl Coenzyme A <-> NADP+ + oleoyl-CoA  (cytosol)
   Evidence: PMID 10970790

36. Fatty Acyl Coenzyme A Desaturase (N-C18:1CoA -> N-C18:2CoA), EC 1.14.99.25
   H+ + NADH + O2 + oleoyl-CoA -> (6Z,9Z)-octadecadienoyl-CoA + 2 H2O + NAD+  (cytosol)
   Genes: Fads2

37. Fatty-Acyl Coenzyme A Synthase (N-C18:0CoA), EC 2.3.1.86
   3 H+ + malonyl-CoA + 2 NADPH + palmitoyl-CoA -> CO2 + CoA + H2O + 2 NADP+ + stearoyl-CoA  (cytosol)
   Evidence: PMID 11756679, 15507492, 2669958

38. Stearoyl Coenzyme A Desaturase (N-C18:0CoA -> N-C18:1CoA), EC 1.14.19.1
   H+ + NADH + O2 + stearoyl-CoA -> 2 H2O + NAD+ + oleoyl-CoA  (cytosol)
   Genes: Scd2 or Scd4
   Evidence: PMID 14967823

39. Stearoyl Coenzyme A Desaturase (N-C18:0CoA -> N-C18:1CoA), EC 1.14.19.1
   H+ + NADH + O2 + stearoyl-CoA -> 2 H2O + NAD+ + 11-Octadecenoyl Coenzyme A  (cytosol)
   Genes: Scd2 or Scd4
   Evidence: PMID 14967823

40. Fatty Acyl Coenzyme A Desaturase (N-C18:1CoA -> N-C18:2CoA), EC 1.14.19.1
   H+ + NADH + O2 + 11-Octadecenoyl Coenzyme A -> (6Z,9Z)-octadecadienoyl-CoA + 2 H2O + NAD+  (cytosol)
   Genes: Fads2

41. Stearoyl Coenzyme A Desaturase (N-C18:0CoA -> N-C18:1CoA), EC 1.14.19.1
   H+ + NADH + O2 + stearoyl-CoA -> (2E)-octadecenoyl-CoA + 2 H2O + NAD+  (cytosol)
   Genes: Scd2 or Scd4
   Evidence: PMID 14967823

42. Fatty Acyl Coenzyme A Desaturase (N-C18:1CoA -> N-C18:2CoA), EC 1.14.99.25
   (2E)-octadecenoyl-CoA + H+ + NADH + O2 -> (6Z,9Z)-octadecadienoyl-CoA + 2 H2O + NAD+  (cytosol)
   Genes: Fads2

43. Desaturation of Myristic Acid to 9-Tetradecenoic Acid, EC 1.14.19.1
   H+ + myristoyl-CoA + NADH + O2 -> 2 H2O + NAD+ + Tetradecenoyl Coenzyme A (N-C14:1)  (cytosol)
   Genes: Fads2

44. B-Ketoacyl Synthetase (Palmitate, N-C16:0), EC 2.3.1.85
   acetyl-CoA + 20 H+ + 7 malonyl-CoA + 14 NADPH -> 7 CO2 + 8 CoA + 6 H2O + 14 NADP+ + palmitate  (cytosol)
   Evidence: PMID 11756679, 15507492, 2669958

45. (3R)-3-Hydroxytetradecanoyl-[Acyl-Carrier-Protein]:NADP+ Oxidoreductase Fatty Acid Biosynthesis, EC 2.3.1.85
   HMA + NADP+ -> 3-oxotetradecanoyl-[ACP] + H+ + NADPH  (cytosol)
   Genes: Fasn
   Evidence: PMID 11750882, 4452359, 6137188, 7567999, 7834997, 8962082

46. Palmitoyl Coenzyme A Hydrolase, EC 3.1.2.2
   H2O + stearoyl-CoA <-> CoA + H+ + stearate  (mitochondria)
   Genes: Acot2 or Acot3 or Acot7 or Acot5 or Acot1 or ENSMUSG00000113475
   Evidence: PMID 10092594, 10578051, 16103133, 16940157, 9153233

47. Palmitoyl Coenzyme A Hydrolase, EC 3.1.2.2
   H2O + stearoyl-CoA <-> CoA + H+ + stearate  (peroxisome)
   Genes: Acot8 or Baat or Acot4
   Evidence: PMID 10092594, 10578051, 16103133, 16940157, 9153233

48. RE0569
   H+ + malonyl-CoA + eicosanoyl-CoA -> CO2 + CoA + 3-oxodocosanoyl-CoA  (extracellular)
   Genes: Loxl2
   Evidence: PMID 10479480

49. RE0572, EC 1.3.1.93
   H+ + NADPH + (2E)-docosenoyl-CoA <-> NADP+ + docosanoyl-CoA  (nucleus)
   Genes: Cinp
   Evidence: PMID 10479480

50. RE0573, EC 2.3.1.199
   H+ + docosanoyl-CoA + malonyl-CoA -> CoA + CO2 + 3-oxotetracosanoyl-CoA  (nucleus)
   Genes: Hirip3
   Evidence: PMID 10479480

51. Palmitoyl Coenzyme A Hydrolase, EC 3.1.2.2
   eicosanoyl-CoA + H2O <-> CoA + H+ + eicosanoate  (mitochondria)
   Genes: Acot2 or Acot3 or Acot7 or Acot5 or Acot1 or ENSMUSG00000113475
   Evidence: PMID 10092594, 10578051, 16103133, 16940157, 9153233

52. Palmitoyl Coenzyme A Hydrolase, EC 3.1.2.2
   eicosanoyl-CoA + H2O <-> CoA + H+ + eicosanoate  (peroxisome)
   Genes: Acot8 or Baat or Acot4
   Evidence: PMID 10092594, 10578051, 16103133, 16940157, 9153233

53. Palmitoyl Coenzyme A Hydrolase, EC 3.1.2.2
   docosanoyl-CoA + H2O <-> CoA + H+ + behenic acid  (mitochondria)
   Genes: Acot2 or Acot3 or Acot7 or Acot5 or Acot1 or ENSMUSG00000113475
   Evidence: PMID 10092594, 10578051, 16103133, 16940157, 9153233

54. Palmitoyl Coenzyme A Hydrolase, EC 3.1.2.2
   docosanoyl-CoA + H2O <-> CoA + H+ + behenic acid  (peroxisome)
   Genes: Acot8 or Baat or Acot4
   Evidence: PMID 10092594, 10578051, 16103133, 16940157, 9153233

55. Palmitoyl Coenzyme A Hydrolase, EC 3.1.2.2
   H2O + tetracosanoyl-CoA <-> CoA + H+ + lignocerate  (mitochondria)
   Genes: Acot2 or Acot3 or Acot7 or Acot5 or Acot1 or ENSMUSG00000113475
   Evidence: PMID 10092594, 10578051, 16103133, 16940157, 9153233

56. Palmitoyl Coenzyme A Hydrolase, EC 3.1.2.2
   H2O + tetracosanoyl-CoA <-> CoA + H+ + lignocerate  (peroxisome)
   Genes: Acot8 or Baat or Acot4
   Evidence: PMID 10092594, 10578051, 16103133, 16940157, 9153233

57. RE0580, EC 3.1.2.2
   H+ + palmitoyl-CoA + malonyl-CoA -> CoA + CO2 + 3-oxooctadecanoyl-CoA  (lysosome)
   Genes: Ctsa
   Evidence: PMID 10479480

58. RE0580, EC 3.1.2.2
   H+ + malonyl-CoA + palmitoyl-CoA -> CO2 + CoA + 3-oxooctadecanoyl-CoA  (endoplasmic reticulum)
   Genes: Elovl1 or Elovl2 or Elovl5 or Elovl6
   Evidence: PMID 10479480

59. RE0581, EC 2.7.4.9
   H+ + NADPH + 3-oxooctadecanoyl-CoA <-> NADP+ + 3-hydroxyoctadecanoyl-CoA  (endoplasmic reticulum)
   Genes: Elovl1
   Evidence: PMID 10479480

60. RE0582, EC 2.7.4.9
   3-hydroxyoctadecanoyl-CoA <-> H2O + (2E)-octadecenoyl-CoA  (nucleus)
   Genes: Hirip3
   Evidence: PMID 10479480

61. RE3241, EC 2.3.1.16
   H+ + malonyl-CoA + palmitoleoyl-CoA -> CO2 + CoA + 3-Oxo-Cis-9-Octadecenoyl Coenzyme A  (endoplasmic reticulum)
   Genes: Elovl1 or Elovl2 or Elovl5 or Elovl6
   Evidence: PMID 10970790

62. RE3242, EC 4.2.1.17
   H+ + NADPH + 3-Oxo-Cis-9-Octadecenoyl Coenzyme A <-> NADP+ + 3(S)-Hydroxy-Cis-9-Octadecenoyl Coenzyme A  (endoplasmic reticulum)
   Genes: Elovl1
   Evidence: PMID 10970790

63. RE3243, EC 4.2.1.17
   3(S)-Hydroxy-Cis-9-Octadecenoyl Coenzyme A <-> H2O + Trans,Cis-2,9-Octadecadienoyl Coenzyme A  (endoplasmic reticulum)
   Genes: Elovl1
   Evidence: PMID 10970790, 11567032, 2114179

64. RE3244
   H+ + NADPH + Trans,Cis-2,9-Octadecadienoyl Coenzyme A <-> NADP+ + oleoyl-CoA  (endoplasmic reticulum)
   Genes: Elovl1
   Evidence: PMID 10970790

65. RE3224
   H+ + malonyl-CoA + oleoyl-CoA -> CO2 + CoA + 3-oxo-11-cis-eicosenoyl-CoA  (endoplasmic reticulum)
   Genes: Elovl1 or Elovl2 or Elovl5 or Elovl6
   Evidence: PMID 10970790

66. RE3227
   H+ + NADPH + 3-oxo-11-cis-eicosenoyl-CoA <-> NADP+ + 3(S)-hydroxy-11-cis-eicosenoyl-CoA  (endoplasmic reticulum)
   Genes: Elovl1
   Evidence: PMID 10970790

67. RE3228
   3(S)-hydroxy-11-cis-eicosenoyl-CoA <-> H2O + trans,cis-2,11-eicosadienoyl-CoA  (endoplasmic reticulum)
   Genes: Elovl1
   Evidence: PMID 10970790

68. RE3229
   H+ + NADPH + trans,cis-2,11-eicosadienoyl-CoA <-> (11Z)-eicosenoyl-CoA + NADP+  (endoplasmic reticulum)
   Genes: Elovl1
   Evidence: PMID 10970790

69. RE3225
   (11Z)-eicosenoyl-CoA + H+ + malonyl-CoA -> CO2 + CoA + 3-oxo-13cis-docosenoyl-CoA  (endoplasmic reticulum)
   Genes: Elovl1 or Elovl2 or Elovl5 or Elovl6
   Evidence: PMID 10970790

70. RE3230
   H+ + NADPH + 3-oxo-13cis-docosenoyl-CoA <-> NADP+ + 3(S)-hydroxy-13-cis-docosenoyl-CoA  (endoplasmic reticulum)
   Genes: Elovl1
   Evidence: PMID 10970790

71. RE3231
   3(S)-hydroxy-13-cis-docosenoyl-CoA <-> H2O + trans,cis-2,13-docosadienoyl-CoA  (endoplasmic reticulum)
   Genes: Elovl1
   Evidence: PMID 10970790

72. RE3232
   H+ + NADPH + trans,cis-2,13-docosadienoyl-CoA <-> (13Z)-docosenoyl-CoA + NADP+  (endoplasmic reticulum)
   Genes: Elovl1
   Evidence: PMID 10970790

73. RE3226
   (13Z)-docosenoyl-CoA + H+ + malonyl-CoA -> CO2 + CoA + 3-oxo-cis-15-tetracosaenoyl-CoA  (endoplasmic reticulum)
   Genes: Elovl1 or Elovl2 or Elovl5 or Elovl6
   Evidence: PMID 10970790

74. RE3234, EC 1.1.1.35
   H+ + NADPH + 3-oxo-cis-15-tetracosaenoyl-CoA <-> NADP+ + 3(S)-hydroxy-cis-15-tetracosaenoyl-CoA  (endoplasmic reticulum)
   Genes: Elovl1
   Evidence: PMID 10970790

75. RE3235, EC 1.1.1.35
   3(S)-hydroxy-cis-15-tetracosaenoyl-CoA <-> H2O + trans,cis-2,15-tetracosadienoyl-CoA  (endoplasmic reticulum)
   Genes: Elovl1
   Evidence: PMID 10970790

76. RE3236
   H+ + NADPH + trans,cis-2,15-tetracosadienoyl-CoA <-> (15Z)-tetracosenoyl-CoA + NADP+  (endoplasmic reticulum)
   Genes: Elovl1
   Evidence: PMID 10970790

Subsystem: Fatty acid biosynthesis